One subsystem of Gut microbiome atlas model msp_1987, a genome-scale metabolic model of unclassified Muribaculaceae (metagenomic species pangenome msp_1987): 21 reactions.
The model file names no subsystems; reactions are grouped by the subsystem or pathway that their identifiers have in BiGG, VMH, KEGG or MetaCyc, so a group may be only a fragment of its pathway.

reaction | equation | compartment | EC | gene rule | PMID
serine O-acetyltransferase | Acetyl-CoA + L-Serine -> CoA + O-Acetyl-L-serine | cytosol | 2.3.1.30 | - | -
L-Serine hydro-lyase (deaminating) | L-Serine <-> H2O + Dehydroalanine | cytosol | 4.3.1.17 | - | -
L-Cysteine L-homocysteine-lyase (deaminating) | H2O + L-Cysteine -> NH3 + Pyruvate + H2S | cytosol | 4.1.99.1, 4.4.1.1, 4.4.1.8 | - | -
L-Cystine Lysteine-lyase (deaminating) | H2O + L-Cystine <-> NH3 + Pyruvate + Thiocysteine | cytosol | 4.4.1.1, 4.4.1.8 | - | -
O-Acetyl-L-homoserine acetate-lyase (adding methanethiol) | H2S + O-Acetyl-L-homoserine -> Acetate + H+ + Homocysteine | cytosol | 2.5.1.49, 4.2.99.8, 4.2.99.10 | - | -
O-Acetyl-L-homoserine succinate-lyase (adding cysteine) | L-Cysteine + O-Acetyl-L-homoserine <-> Acetate + Cystathionine | cytosol | 2.5.1.49, 4.2.99.9 | - | -
5-Methyltetrahydropteroyltri-L-glutamate:L-homocysteine | 5-Methyltetrahydropteroyltri-L-glutamate + Homocysteine -> L-Methionine + Tetrahydropteroyltri-L-glutamate | cytosol | 2.1.1.14 | - | -
ATP:L-methione S-adenosyltransferase | H2O + ATP + L-Methionine <-> Phosphate + PPi + S-Adenosyl-L-methionine | cytosol | 2.5.1.6 | - | -
S-Adenosyl-L-methionine:DNA (cytosine-5-)-methyltransferase | S-Adenosyl-L-methionine + DNA cytosine -> S-Adenosyl-homocysteine + H+ + DNA 5-methylcytosine | cytosol | 2.1.1.37 | - | -
S-Adenosyl-L-homocysteine homocysteinylribohydrolase | H2O + S-Adenosyl-homocysteine <-> Adenine + S-Ribosylhomocysteine | cytosol | 3.2.2.9 | - | -
Methylthioadenosine methylthioribohydrolase | H2O + 5-Methylthioadenosine <-> Adenine + 5-Methylthio-D-ribose | cytosol | 3.2.2.16, 3.2.2.9 | - | -
L-Methionine methanethiol-lyase (deaminating) | H2O + L-Methionine <-> NH3 + 2-Oxobutyrate + MTTL | cytosol | 4.4.1.11 | - | -
O-Succinyl-L-homoserine succinate-lyase (adding cysteine) | H2S + O-Succinyl-L-homoserine -> Succinate + H+ + Homocysteine | cytosol | 2.5.1.48, 4.2.99.9, 2.5.1.- | - | -
Acetyl-CoA:L-homoserine O-acetyltransferase | Acetyl-CoA + L-Homoserine -> CoA + O-Acetyl-L-homoserine | cytosol | 2.3.1.31 | - | -
O-Acetyl-L-homoserine acetate-lyase (adding methanethiol) | H2S2O3 + O-Acetyl-L-homoserine + trdrd -> Acetate + Sulfite + Homocysteine + trdox | cytosol | 2.5.1.49 | - | -
Succinyl-CoA:L-homoserine O-succinyltransferase | Succinyl-CoA + L-Homoserine -> CoA + O-Succinyl-L-homoserine | cytosol | 2.3.1.46 | - | -
O-Succinyl-L-homoserine succinate-lyase (adding cysteine) | H2O + O-Succinyl-L-homoserine -> NH3 + Succinate + H+ + 2-Oxobutyrate | cytosol | 2.5.1.48, 4.2.99.9 | - | -
3-Sulfino-L-alanine 4-carboxy-lyase | H+ + 3-Sulfinoalanine <-> L-Alanine + Sulfur dioxide | cytosol | 4.1.1.12 | - | -
L-Cysteine:2-oxoglutarate aminotransferase | 2-Oxoglutarate + L-Cysteine <-> L-Glutamate + Mercaptopyruvate | cytosol | 2.6.1.3, 2.6.1.1 | - | -
L-Cysteate:2-oxoglutarate aminotransferase | 2-Oxoglutarate + L-Cysteate <-> L-Glutamate + 3-Sulfopyruvate | cytosol | 2.6.1.1 | - | -
3-Sulfino-L-alanine:2-oxoglutarate aminotransferase | L-Glutamate + 3-Sulfinopyruvate -> 2-Oxoglutarate + 3-Sulfinoalanine | cytosol | 2.6.1.1 | - | -

Subsystem: Cysteine and methionine metabolism